One subsystem of Minicystis-rosea (paromita98/RECONSTRUCTION-OF-GENOME-SCALE-METABOLIC-MODEL), a genome-scale metabolic model of Minicystis rosea: 3 reactions and 2 genes.

- S-Adenosyl-L-methionine + Quercetin ⇌ S-Adenosyl-homocysteine + 3-O-Methylquercetin in the cytosol. S-Adenosyl-L-methionine:3,5,7,3',4'-pentahydroxyfavone 3-O-methyltransferase (EC 2.1.1.76), encoded by NZ_CP016211_1_12487061_12486066 or NZ_CP016211_1_9961342_9960335.
- S-Adenosyl-L-methionine + Luteolin ⇌ H+ + S-Adenosyl-homocysteine + Chrysoeriol in the cytosol. S-Adenosyl-L-methionine:5,7,3',4'-tetrahydroxyflavone 3'-O-methyltransferase (EC 2.1.1.42), no gene assigned.
- S-Adenosyl-L-methionine + Luteolin ⇌ H+ + S-Adenosyl-homocysteine + 3-Methoxyapigenin in the cytosol. S-Adenosyl-L-methionine:kaempferol 3-O-methyltransferase (EC 2.1.1.76), encoded by NZ_CP016211_1_12487061_12486066 or NZ_CP016211_1_9961342_9960335.

Genes: NZ_CP016211_1_12487061_12486066, NZ_CP016211_1_9961342_9960335

Subsystem: methylquercetin biosynthesis